Organism: Amborella trichopoda
Source: PlantRegMap
Method: promoter scan with the factor's binding motif, no further support

Genes with the motif in their promoter (276):
evm_27.TU.AmTr_v1.0_scaffold00001.112, evm_27.TU.AmTr_v1.0_scaffold00001.201, evm_27.TU.AmTr_v1.0_scaffold00001.294, evm_27.TU.AmTr_v1.0_scaffold00001.438, evm_27.TU.AmTr_v1.0_scaffold00001.47, evm_27.TU.AmTr_v1.0_scaffold00001.483, evm_27.TU.AmTr_v1.0_scaffold00001.492, evm_27.TU.AmTr_v1.0_scaffold00001.510, evm_27.TU.AmTr_v1.0_scaffold00001.556, evm_27.TU.AmTr_v1.0_scaffold00002.141, evm_27.TU.AmTr_v1.0_scaffold00002.213, evm_27.TU.AmTr_v1.0_scaffold00002.239, evm_27.TU.AmTr_v1.0_scaffold00002.40, evm_27.TU.AmTr_v1.0_scaffold00002.422, evm_27.TU.AmTr_v1.0_scaffold00002.54, evm_27.TU.AmTr_v1.0_scaffold00002.657, evm_27.TU.AmTr_v1.0_scaffold00003.101, evm_27.TU.AmTr_v1.0_scaffold00003.300, evm_27.TU.AmTr_v1.0_scaffold00003.436, evm_27.TU.AmTr_v1.0_scaffold00003.462, evm_27.TU.AmTr_v1.0_scaffold00003.95, evm_27.TU.AmTr_v1.0_scaffold00004.238, evm_27.TU.AmTr_v1.0_scaffold00004.29, evm_27.TU.AmTr_v1.0_scaffold00004.33, evm_27.TU.AmTr_v1.0_scaffold00004.45,
evm_27.TU.AmTr_v1.0_scaffold00004.71, evm_27.TU.AmTr_v1.0_scaffold00005.169, evm_27.TU.AmTr_v1.0_scaffold00005.17, evm_27.TU.AmTr_v1.0_scaffold00005.30, evm_27.TU.AmTr_v1.0_scaffold00006.165, evm_27.TU.AmTr_v1.0_scaffold00006.201, evm_27.TU.AmTr_v1.0_scaffold00006.224, evm_27.TU.AmTr_v1.0_scaffold00006.38, evm_27.TU.AmTr_v1.0_scaffold00006.77, evm_27.TU.AmTr_v1.0_scaffold00007.124, evm_27.TU.AmTr_v1.0_scaffold00007.170, evm_27.TU.AmTr_v1.0_scaffold00007.22, evm_27.TU.AmTr_v1.0_scaffold00007.256, evm_27.TU.AmTr_v1.0_scaffold00007.340, evm_27.TU.AmTr_v1.0_scaffold00007.362, evm_27.TU.AmTr_v1.0_scaffold00007.63, evm_27.TU.AmTr_v1.0_scaffold00007.85, evm_27.TU.AmTr_v1.0_scaffold00008.196, evm_27.TU.AmTr_v1.0_scaffold00008.67, evm_27.TU.AmTr_v1.0_scaffold00009.237, evm_27.TU.AmTr_v1.0_scaffold00009.258, evm_27.TU.AmTr_v1.0_scaffold00009.81, evm_27.TU.AmTr_v1.0_scaffold00009.93, evm_27.TU.AmTr_v1.0_scaffold00009.99, evm_27.TU.AmTr_v1.0_scaffold00010.141,
evm_27.TU.AmTr_v1.0_scaffold00010.171, evm_27.TU.AmTr_v1.0_scaffold00010.194, evm_27.TU.AmTr_v1.0_scaffold00010.220, evm_27.TU.AmTr_v1.0_scaffold00010.282, evm_27.TU.AmTr_v1.0_scaffold00010.324, evm_27.TU.AmTr_v1.0_scaffold00010.496, evm_27.TU.AmTr_v1.0_scaffold00010.54, evm_27.TU.AmTr_v1.0_scaffold00011.138, evm_27.TU.AmTr_v1.0_scaffold00012.133, evm_27.TU.AmTr_v1.0_scaffold00012.246, evm_27.TU.AmTr_v1.0_scaffold00012.286, evm_27.TU.AmTr_v1.0_scaffold00012.292, evm_27.TU.AmTr_v1.0_scaffold00012.293, evm_27.TU.AmTr_v1.0_scaffold00012.329, evm_27.TU.AmTr_v1.0_scaffold00012.39, evm_27.TU.AmTr_v1.0_scaffold00013.142, evm_27.TU.AmTr_v1.0_scaffold00013.88, evm_27.TU.AmTr_v1.0_scaffold00014.112, evm_27.TU.AmTr_v1.0_scaffold00014.131, evm_27.TU.AmTr_v1.0_scaffold00014.56, evm_27.TU.AmTr_v1.0_scaffold00015.105, evm_27.TU.AmTr_v1.0_scaffold00015.112, evm_27.TU.AmTr_v1.0_scaffold00015.67, evm_27.TU.AmTr_v1.0_scaffold00015.84, evm_27.TU.AmTr_v1.0_scaffold00016.174,
evm_27.TU.AmTr_v1.0_scaffold00016.363, evm_27.TU.AmTr_v1.0_scaffold00016.367, evm_27.TU.AmTr_v1.0_scaffold00016.52, evm_27.TU.AmTr_v1.0_scaffold00017.103, evm_27.TU.AmTr_v1.0_scaffold00017.139, evm_27.TU.AmTr_v1.0_scaffold00017.142, evm_27.TU.AmTr_v1.0_scaffold00017.144, evm_27.TU.AmTr_v1.0_scaffold00017.146, evm_27.TU.AmTr_v1.0_scaffold00017.283, evm_27.TU.AmTr_v1.0_scaffold00018.129, evm_27.TU.AmTr_v1.0_scaffold00018.17, evm_27.TU.AmTr_v1.0_scaffold00019.221, evm_27.TU.AmTr_v1.0_scaffold00019.226, evm_27.TU.AmTr_v1.0_scaffold00019.275, evm_27.TU.AmTr_v1.0_scaffold00019.285, evm_27.TU.AmTr_v1.0_scaffold00019.360, evm_27.TU.AmTr_v1.0_scaffold00019.398, evm_27.TU.AmTr_v1.0_scaffold00019.438, evm_27.TU.AmTr_v1.0_scaffold00019.457, evm_27.TU.AmTr_v1.0_scaffold00021.106, evm_27.TU.AmTr_v1.0_scaffold00021.175, evm_27.TU.AmTr_v1.0_scaffold00021.293, evm_27.TU.AmTr_v1.0_scaffold00021.43, evm_27.TU.AmTr_v1.0_scaffold00022.193, evm_27.TU.AmTr_v1.0_scaffold00022.194,
evm_27.TU.AmTr_v1.0_scaffold00022.225, evm_27.TU.AmTr_v1.0_scaffold00023.100, evm_27.TU.AmTr_v1.0_scaffold00023.150, evm_27.TU.AmTr_v1.0_scaffold00023.229, evm_27.TU.AmTr_v1.0_scaffold00023.41, evm_27.TU.AmTr_v1.0_scaffold00023.96, evm_27.TU.AmTr_v1.0_scaffold00024.10, evm_27.TU.AmTr_v1.0_scaffold00024.210, evm_27.TU.AmTr_v1.0_scaffold00024.324, evm_27.TU.AmTr_v1.0_scaffold00025.135, evm_27.TU.AmTr_v1.0_scaffold00025.293, evm_27.TU.AmTr_v1.0_scaffold00025.78, evm_27.TU.AmTr_v1.0_scaffold00027.108, evm_27.TU.AmTr_v1.0_scaffold00028.117, evm_27.TU.AmTr_v1.0_scaffold00029.22, evm_27.TU.AmTr_v1.0_scaffold00029.335, evm_27.TU.AmTr_v1.0_scaffold00029.346, evm_27.TU.AmTr_v1.0_scaffold00029.47, evm_27.TU.AmTr_v1.0_scaffold00030.111, evm_27.TU.AmTr_v1.0_scaffold00030.127, evm_27.TU.AmTr_v1.0_scaffold00030.135, evm_27.TU.AmTr_v1.0_scaffold00030.48, evm_27.TU.AmTr_v1.0_scaffold00031.107, evm_27.TU.AmTr_v1.0_scaffold00031.60, evm_27.TU.AmTr_v1.0_scaffold00031.61,
evm_27.TU.AmTr_v1.0_scaffold00032.111, evm_27.TU.AmTr_v1.0_scaffold00032.192, evm_27.TU.AmTr_v1.0_scaffold00032.245, evm_27.TU.AmTr_v1.0_scaffold00033.3, evm_27.TU.AmTr_v1.0_scaffold00033.34, evm_27.TU.AmTr_v1.0_scaffold00034.58, evm_27.TU.AmTr_v1.0_scaffold00035.40, evm_27.TU.AmTr_v1.0_scaffold00037.139, evm_27.TU.AmTr_v1.0_scaffold00038.118, evm_27.TU.AmTr_v1.0_scaffold00039.150, evm_27.TU.AmTr_v1.0_scaffold00039.166, evm_27.TU.AmTr_v1.0_scaffold00039.207, evm_27.TU.AmTr_v1.0_scaffold00039.78, evm_27.TU.AmTr_v1.0_scaffold00040.159, evm_27.TU.AmTr_v1.0_scaffold00040.40, evm_27.TU.AmTr_v1.0_scaffold00043.27, evm_27.TU.AmTr_v1.0_scaffold00043.52, evm_27.TU.AmTr_v1.0_scaffold00044.170, evm_27.TU.AmTr_v1.0_scaffold00044.72, evm_27.TU.AmTr_v1.0_scaffold00044.80, evm_27.TU.AmTr_v1.0_scaffold00045.111, evm_27.TU.AmTr_v1.0_scaffold00045.126, evm_27.TU.AmTr_v1.0_scaffold00045.168, evm_27.TU.AmTr_v1.0_scaffold00045.292, evm_27.TU.AmTr_v1.0_scaffold00045.325,
evm_27.TU.AmTr_v1.0_scaffold00045.41, evm_27.TU.AmTr_v1.0_scaffold00045.86, evm_27.TU.AmTr_v1.0_scaffold00046.142, evm_27.TU.AmTr_v1.0_scaffold00048.8, evm_27.TU.AmTr_v1.0_scaffold00049.146, evm_27.TU.AmTr_v1.0_scaffold00050.104, evm_27.TU.AmTr_v1.0_scaffold00050.84, evm_27.TU.AmTr_v1.0_scaffold00053.138, evm_27.TU.AmTr_v1.0_scaffold00054.37, evm_27.TU.AmTr_v1.0_scaffold00055.2, evm_27.TU.AmTr_v1.0_scaffold00056.135, evm_27.TU.AmTr_v1.0_scaffold00056.215, evm_27.TU.AmTr_v1.0_scaffold00057.106, evm_27.TU.AmTr_v1.0_scaffold00057.139, evm_27.TU.AmTr_v1.0_scaffold00059.183, evm_27.TU.AmTr_v1.0_scaffold00059.197, evm_27.TU.AmTr_v1.0_scaffold00060.138, evm_27.TU.AmTr_v1.0_scaffold00060.58, evm_27.TU.AmTr_v1.0_scaffold00060.98, evm_27.TU.AmTr_v1.0_scaffold00061.26, evm_27.TU.AmTr_v1.0_scaffold00061.58, evm_27.TU.AmTr_v1.0_scaffold00062.165, evm_27.TU.AmTr_v1.0_scaffold00062.222, evm_27.TU.AmTr_v1.0_scaffold00063.71, evm_27.TU.AmTr_v1.0_scaffold00065.131,
evm_27.TU.AmTr_v1.0_scaffold00065.164, evm_27.TU.AmTr_v1.0_scaffold00065.9, evm_27.TU.AmTr_v1.0_scaffold00066.132, evm_27.TU.AmTr_v1.0_scaffold00066.145, evm_27.TU.AmTr_v1.0_scaffold00066.43, evm_27.TU.AmTr_v1.0_scaffold00067.163, evm_27.TU.AmTr_v1.0_scaffold00067.164, evm_27.TU.AmTr_v1.0_scaffold00067.166, evm_27.TU.AmTr_v1.0_scaffold00067.178, evm_27.TU.AmTr_v1.0_scaffold00069.106, evm_27.TU.AmTr_v1.0_scaffold00069.213, evm_27.TU.AmTr_v1.0_scaffold00071.141, evm_27.TU.AmTr_v1.0_scaffold00071.23, evm_27.TU.AmTr_v1.0_scaffold00072.121, evm_27.TU.AmTr_v1.0_scaffold00074.23, evm_27.TU.AmTr_v1.0_scaffold00074.26, evm_27.TU.AmTr_v1.0_scaffold00074.9, evm_27.TU.AmTr_v1.0_scaffold00075.27, evm_27.TU.AmTr_v1.0_scaffold00078.184, evm_27.TU.AmTr_v1.0_scaffold00078.45, evm_27.TU.AmTr_v1.0_scaffold00078.53, evm_27.TU.AmTr_v1.0_scaffold00080.72, evm_27.TU.AmTr_v1.0_scaffold00081.26, evm_27.TU.AmTr_v1.0_scaffold00081.28, evm_27.TU.AmTr_v1.0_scaffold00081.77,
evm_27.TU.AmTr_v1.0_scaffold00082.16, evm_27.TU.AmTr_v1.0_scaffold00083.49, evm_27.TU.AmTr_v1.0_scaffold00085.102, evm_27.TU.AmTr_v1.0_scaffold00086.59, evm_27.TU.AmTr_v1.0_scaffold00086.93, evm_27.TU.AmTr_v1.0_scaffold00088.122, evm_27.TU.AmTr_v1.0_scaffold00088.51, evm_27.TU.AmTr_v1.0_scaffold00089.48, evm_27.TU.AmTr_v1.0_scaffold00091.10, evm_27.TU.AmTr_v1.0_scaffold00092.41, evm_27.TU.AmTr_v1.0_scaffold00092.93, evm_27.TU.AmTr_v1.0_scaffold00093.17, evm_27.TU.AmTr_v1.0_scaffold00093.29, evm_27.TU.AmTr_v1.0_scaffold00095.50, evm_27.TU.AmTr_v1.0_scaffold00095.56, evm_27.TU.AmTr_v1.0_scaffold00095.71, evm_27.TU.AmTr_v1.0_scaffold00096.97, evm_27.TU.AmTr_v1.0_scaffold00096.98, evm_27.TU.AmTr_v1.0_scaffold00098.15, evm_27.TU.AmTr_v1.0_scaffold00099.27, evm_27.TU.AmTr_v1.0_scaffold00100.9, evm_27.TU.AmTr_v1.0_scaffold00101.64, evm_27.TU.AmTr_v1.0_scaffold00103.115, evm_27.TU.AmTr_v1.0_scaffold00104.62, evm_27.TU.AmTr_v1.0_scaffold00106.2,
evm_27.TU.AmTr_v1.0_scaffold00106.25, evm_27.TU.AmTr_v1.0_scaffold00107.46, evm_27.TU.AmTr_v1.0_scaffold00107.47, evm_27.TU.AmTr_v1.0_scaffold00109.53, evm_27.TU.AmTr_v1.0_scaffold00109.63, evm_27.TU.AmTr_v1.0_scaffold00110.14, evm_27.TU.AmTr_v1.0_scaffold00111.11, evm_27.TU.AmTr_v1.0_scaffold00113.15, evm_27.TU.AmTr_v1.0_scaffold00117.40, evm_27.TU.AmTr_v1.0_scaffold00117.51, evm_27.TU.AmTr_v1.0_scaffold00118.1, evm_27.TU.AmTr_v1.0_scaffold00118.26, evm_27.TU.AmTr_v1.0_scaffold00119.15, evm_27.TU.AmTr_v1.0_scaffold00119.33, evm_27.TU.AmTr_v1.0_scaffold00119.78, evm_27.TU.AmTr_v1.0_scaffold00120.15, evm_27.TU.AmTr_v1.0_scaffold00120.53, evm_27.TU.AmTr_v1.0_scaffold00122.28, evm_27.TU.AmTr_v1.0_scaffold00125.17, evm_27.TU.AmTr_v1.0_scaffold00126.21, evm_27.TU.AmTr_v1.0_scaffold00128.1, evm_27.TU.AmTr_v1.0_scaffold00128.9, evm_27.TU.AmTr_v1.0_scaffold00129.97, evm_27.TU.AmTr_v1.0_scaffold00134.17, evm_27.TU.AmTr_v1.0_scaffold00135.65,
evm_27.TU.AmTr_v1.0_scaffold00136.24, evm_27.TU.AmTr_v1.0_scaffold00144.12, evm_27.TU.AmTr_v1.0_scaffold00147.23, evm_27.TU.AmTr_v1.0_scaffold00148.26, evm_27.TU.AmTr_v1.0_scaffold00160.24, evm_27.TU.AmTr_v1.0_scaffold00165.14, evm_27.TU.AmTr_v1.0_scaffold00165.45, evm_27.TU.AmTr_v1.0_scaffold00167.29, evm_27.TU.AmTr_v1.0_scaffold00168.13, evm_27.TU.AmTr_v1.0_scaffold00171.36, evm_27.TU.AmTr_v1.0_scaffold00177.4, evm_27.TU.AmTr_v1.0_scaffold00180.19, evm_27.TU.AmTr_v1.0_scaffold00180.31, evm_27.TU.AmTr_v1.0_scaffold00202.5, evm_27.TU.AmTr_v1.0_scaffold00207.7, evm_27.TU.AmTr_v1.0_scaffold00209.1, evm_27.TU.AmTr_v1.0_scaffold00218.3, evm_27.TU.AmTr_v1.0_scaffold00224.9, evm_27.TU.AmTr_v1.0_scaffold00238.3, evm_27.TU.AmTr_v1.0_scaffold00278.2, evm_27.TU.AmTr_v1.0_scaffold00316.1, evm_27.TU.AmTr_v1.0_scaffold00453.1, evm_27.TU.AmTr_v1.0_scaffold00821.1, evm_27.TU.AmTr_v1.0_scaffold00964.1, evm_27.TU.AmTr_v1.0_scaffold02280.2,
evm_27.TU.AmTr_v1.0_scaffold02568.1

Regulon: evm_27.TU.AmTr_v1.0_scaffold00006.213 targets
